GDP-alpha-D-mannose biosynthesis in Zooshikella ganghwensis

Class: Nucleotide-sugar biosynthesis. Proteins placed by automatic annotation (unreviewed entries).

Sub-pathway: GDP-alpha-D-mannose from alpha-D-mannose 1-phosphate (GTP route)
Step 1 of 1: mannose-1-phosphate guanylyltransferase (EC 2.7.7.13). Genes: B9G39_13115 (A0A4P9VLR4)
  alpha-D-mannose 1-phosphate + GTP + H(+) = GDP-alpha-D-mannose + diphosphate [RHEA:15229]
